A KEGG organism pathway
Organism: Cylindrospermopsis curvispora (Prokaryotes > Bacteria > Cyanobacteriota > Raphidiopsis)
Genes are placed on KEGG's reference pathway by orthology. The organism may not use every step.

Reactions:
* L-Tyrosine => L-Tyrosyl-tRNA(Tyr). ATP + L-Tyrosine + tRNA(Tyr) <=> AMP + Diphosphate + L-Tyrosyl-tRNA(Tyr) (R02918, EC 6.1.1.1). Catalysed by tyrosyl-tRNA synthetase: IAR63_04840.
* L-Alanine => L-Alanyl-tRNA. ATP + L-Alanine + tRNA(Ala) <=> AMP + Diphosphate + L-Alanyl-tRNA (R03038, EC 6.1.1.7). Catalysed by alanyl-tRNA synthetase: alaS (IAR63_07015).
* L-Arginine => L-Arginyl-tRNA(Arg). ATP + L-Arginine + tRNA(Arg) <=> AMP + Diphosphate + L-Arginyl-tRNA(Arg) (R03646, EC 6.1.1.19). Catalysed by arginyl-tRNA synthetase: argS (IAR63_11200).
* L-Asparagine => L-Asparaginyl-tRNA(Asn). ATP + L-Asparagine + tRNA(Asn) <=> AMP + Diphosphate + L-Asparaginyl-tRNA(Asn) (R03648, EC 6.1.1.22). Catalysed by asparaginyl-tRNA synthetase: asnS (IAR63_12745).
* L-Asparaginyl-tRNA(Asn) => L-Aspartyl-tRNA(Asn). L-Asparaginyl-tRNA(Asn) + L-Glutamate + Orthophosphate + ADP <=> L-Aspartyl-tRNA(Asn) + L-Glutamine + ATP + H2O (R04212, EC 6.3.5.6). Catalysed by aspartyl-tRNA(Asn)/glutamyl-tRNA(Gln) amidotransferase subunit A: gatA (IAR63_13860); aspartyl-tRNA(Asn)/glutamyl-tRNA(Gln) amidotransferase subunit B: gatB (IAR63_04365); aspartyl-tRNA(Asn)/glutamyl-tRNA(Gln) amidotransferase subunit C: gatC (IAR63_11185).
* L-Cysteine => L-Cysteinyl-tRNA(Cys). ATP + L-Cysteine + tRNA(Cys) <=> AMP + Diphosphate + L-Cysteinyl-tRNA(Cys) (R03650, EC 6.1.1.16). Catalysed by cysteinyl-tRNA synthetase: IAR63_03930.
* Glutaminyl-tRNA => L-Glutamyl-tRNA(Gln). Glutaminyl-tRNA + L-Glutamate + Orthophosphate + ADP <=> L-Glutamyl-tRNA(Gln) + L-Glutamine + ATP + H2O (R03905, EC 6.3.5.7). Catalysed by aspartyl-tRNA(Asn)/glutamyl-tRNA(Gln) amidotransferase subunit A: gatA; aspartyl-tRNA(Asn)/glutamyl-tRNA(Gln) amidotransferase subunit B: gatB; aspartyl-tRNA(Asn)/glutamyl-tRNA(Gln) amidotransferase subunit C: gatC.
* Glycine => Glycyl-tRNA(Gly). ATP + Glycine + tRNA(Gly) <=> AMP + Diphosphate + Glycyl-tRNA(Gly) (R03654, EC 6.1.1.14). Catalysed by glycyl-tRNA synthetase alpha chain: glyQ (IAR63_06905); glycyl-tRNA synthetase beta chain: IAR63_06010.
* L-Histidine => L-Histidyl-tRNA(His). ATP + L-Histidine + tRNA(His) <=> AMP + Diphosphate + L-Histidyl-tRNA(His) (R03655, EC 6.1.1.21). Catalysed by histidyl-tRNA synthetase: IAR63_04150.
* L-Isoleucine => L-Isoleucyl-tRNA(Ile). ATP + L-Isoleucine + tRNA(Ile) <=> AMP + Diphosphate + L-Isoleucyl-tRNA(Ile) (R03656, EC 6.1.1.5). Catalysed by isoleucyl-tRNA synthetase: ileS (IAR63_09340).
* L-Leucine => L-Leucyl-tRNA. ATP + L-Leucine + tRNA(Leu) <=> AMP + Diphosphate + L-Leucyl-tRNA (R03657, EC 6.1.1.4). Catalysed by leucyl-tRNA synthetase: leuS (IAR63_11485).
* L-Lysine => L-Lysyl-tRNA. ATP + L-Lysine + tRNA(Lys) <=> AMP + Diphosphate + L-Lysyl-tRNA (R03658, EC 6.1.1.6). Catalysed by lysyl-tRNA synthetase, class I: lysS (IAR63_09380).
* L-Methionine => L-Methionyl-tRNA. ATP + L-Methionine + tRNA(Met) <=> AMP + Diphosphate + L-Methionyl-tRNA (R03659, EC 6.1.1.10). Catalysed by methionyl-tRNA synthetase: IAR63_08305.
* L-Methionyl-tRNA + 10-Formyltetrahydrofolate <=> Tetrahydrofolate + N-Formylmethionyl-tRNA (R03940, EC 2.1.2.9). Catalysed by methionyl-tRNA formyltransferase: IAR63_02400, IAR63_14560.
* L-Phenylalanine => L-Phenylalanyl-tRNA(Phe). ATP + L-Phenylalanine + tRNA(Phe) <=> AMP + Diphosphate + L-Phenylalanyl-tRNA(Phe) (R03660, EC 6.1.1.20). Catalysed by phenylalanyl-tRNA synthetase alpha chain: pheS (IAR63_09435); phenylalanyl-tRNA synthetase beta chain: IAR63_07405.
* L-Proline => L-Prolyl-tRNA(Pro). ATP + L-Proline + tRNA(Pro) <=> AMP + Diphosphate + L-Prolyl-tRNA(Pro) (R03661, EC 6.1.1.15). Catalysed by prolyl-tRNA synthetase: proS (IAR63_06920).
* L-Serine => L-Seryl-tRNA(Ser). ATP + L-Serine + tRNA(Ser) <=> AMP + Diphosphate + L-Seryl-tRNA(Ser) (R03662, EC 6.1.1.11). Catalysed by seryl-tRNA synthetase: serS (IAR63_09275).
* L-Threonine => L-Threonyl-tRNA(Thr). ATP + L-Threonine + tRNA(Thr) <=> AMP + Diphosphate + L-Threonyl-tRNA(Thr) (R03663, EC 6.1.1.3). Catalysed by threonyl-tRNA synthetase: IAR63_14110.
* L-Tryptophan => L-Tryptophanyl-tRNA(Trp). ATP + L-Tryptophan + tRNA(Trp) <=> AMP + Diphosphate + L-Tryptophanyl-tRNA(Trp) (R03664, EC 6.1.1.2). Catalysed by tryptophanyl-tRNA synthetase: trpS (IAR63_09115).
* L-Valine => L-Valyl-tRNA(Val). ATP + L-Valine + tRNA(Val) <=> AMP + Diphosphate + L-Valyl-tRNA(Val) (R03665, EC 6.1.1.9). Catalysed by valyl-tRNA synthetase: IAR63_01205.
* L-Aspartate => L-Aspartyl-tRNA(Asp). tRNA(Asp) + L-Aspartate + ATP <=> L-Aspartyl-tRNA(Asp) + Diphosphate + AMP (R05577, EC 6.1.1.12). Catalysed by aspartyl-tRNA synthetase: aspS (IAR63_04240).
* L-Glutamate => L-Glutamyl-tRNA(Glu). tRNA(Glu) + L-Glutamate + ATP <=> L-Glutamyl-tRNA(Glu) + Diphosphate + AMP (R05578, EC 6.1.1.17). Catalysed by glutamyl-tRNA synthetase: IAR63_11235.
* L-Serine => L-Seryl-tRNA(Sec). ATP + L-Serine + tRNA(Sec) <=> AMP + Diphosphate + L-Seryl-tRNA(Sec) (R08218, EC 6.1.1.11). Catalysed by seryl-tRNA synthetase: serS.

Other genes on the map:
* IAR63_00330: tRNA Pro [K14232]
* IAR63_00580: tRNA Glu [K14224]
* IAR63_00995: tRNA Ala [K14218]
* IAR63_01235: tRNA Ser [K14233]
* IAR63_01280: tRNA Arg [K14219]
* IAR63_01320: tRNA Phe [K14231]
* IAR63_01640: tRNA Ser [K14233]
* IAR63_03405: tRNA Thr [K14234]
* IAR63_04250: tRNA Leu [K14228]
* IAR63_04605: tRNA Leu [K14228]
* IAR63_05020: tRNA Met [K14230]
* IAR63_05160: tRNA Leu [K14228]
* IAR63_05365: tRNA Lys [K14229]
* IAR63_06780: tRNA Ala [K14218]
* IAR63_06890: tRNA Ala [K14218]
* IAR63_06895: tRNA Ile [K14227]
* IAR63_06915: tRNA Ser [K14233]
* IAR63_07195: tRNA Trp [K14235]
* IAR63_08535: tRNA Ala [K14218]
* IAR63_08540: tRNA Ile [K14227]
* IAR63_08615: tRNA Gly [K14225]
* IAR63_09070: tRNA Met [K14230]
* IAR63_09330: tRNA Gln [K14223]
* IAR63_09415: tRNA Thr [K14234]
* IAR63_09420: tRNA Tyr [K14236]
* IAR63_09930: tRNA Thr [K14234]
* IAR63_10050: tRNA Cys [K14222]
* IAR63_10745: tRNA Lys [K14229]
* IAR63_10955: tRNA Val [K14237]
* IAR63_11240: tRNA Asp [K14221]
* IAR63_11340: tRNA Asn [K14220]
* IAR63_11960: tRNA Ser [K14233]
* IAR63_11995: tRNA Arg [K14219]
* IAR63_12865: tRNA His [K14226]
* IAR63_13430: tRNA Gly [K14225]
* IAR63_13490: tRNA Val [K14237]
* IAR63_14730: tRNA Gly [K14225]
* IAR63_14765: tRNA Arg [K14219]
* IAR63_15225: tRNA Pro [K14232]
* IAR63_15250: tRNA Leu [K14228]
* IAR63_16140: tRNA Arg [K14219]
* IAR63_16790: tRNA Pro [K14232]

Compounds on the reference map, across all species:
L-Glutamate; Glycine; L-Alanine; L-Lysine; L-Aspartate; L-Arginine; L-Glutamine; L-Serine; L-Methionine; L-Tryptophan; L-Phenylalanine; L-Tyrosine; L-Cysteine; Tetrahydrofolate; L-Leucine; L-Histidine; L-Proline; L-Asparagine; L-Valine; L-Threonine; 10-Formyltetrahydrofolate; L-Isoleucine; L-Alanyl-tRNA; O-Phospho-L-serine; L-Lysyl-tRNA; L-Leucyl-tRNA; L-Arginyl-tRNA(Arg); Glutaminyl-tRNA; Glycyl-tRNA(Gly); L-Methionyl-tRNA; L-Seryl-tRNA(Ser); L-Valyl-tRNA(Val); L-Prolyl-tRNA(Pro); L-Tyrosyl-tRNA(Tyr); L-Aspartyl-tRNA(Asp); L-Glutamyl-tRNA(Glu); L-Histidyl-tRNA(His); L-Threonyl-tRNA(Thr); L-Cysteinyl-tRNA(Cys); L-Isoleucyl-tRNA(Ile); N-Formylmethionyl-tRNA; L-Asparaginyl-tRNA(Asn); L-Phenylalanyl-tRNA(Phe); L-Tryptophanyl-tRNA(Trp); L-Glutamyl-tRNA(Gln); L-Aspartyl-tRNA(Asn); L-Seryl-tRNA(Sec); L-Selenocysteinyl-tRNA(Sec); L-Pyrrolysine; O-Phosphoseryl-tRNA(Sec); O-Phosphoseryl-tRNA(Cys); L-Pyrrolysyl-tRNA(Pyl)

This pathway is Aminoacyl-tRNA biosynthesis - Cylindrospermopsis curvispora.
KEGG pathway ccur00970
Class: Genetic Information Processing > Translation

Related pathways:
* Alanine, aspartate and glutamate metabolism; Glycine, serine and threonine metabolism; Cysteine and methionine metabolism; Valine, leucine and isoleucine biosynthesis; Lysine biosynthesis; Arginine and proline metabolism; Histidine metabolism; Tryptophan metabolism; Phenylalanine, tyrosine and tryptophan biosynthesis
